Pathway: Lipopolysaccharide biosynthesis - Nelumbo nucifera (sacred lotus)
KEGG pathway nnu00540
Organism: Nelumbo nucifera (sacred lotus) (Eukaryotes > Plants > Eudicots > Lotus family)
Derived from the reference map by orthology, which does not show that the pathway is active here.
Class: Metabolism > Glycan biosynthesis and metabolism

Lipopolysaccharide (LPS) is the major component of the outer membrane of Gram-negative bacteria consisting of three domains: a hydrophobic anchor called lipid A, a non-repeating core oligosaccharide (OS) and a repetitive glycan polymer called O-antigen or O-polysaccharide (O-PS). The enzymes for the biosynthesis of lipid A are well conserved among Gram-negative bacterial species. The core OS connecting lipid A with O-antigen is divided into inner and outer parts. Five core types, K-12 and R1-R4, are identified in Escherichia coli, with the common inner part composed of Kdo (ketodeoxyoctulosonic acid) and Hep (heptose) residues and the outer part made of various sugar residues. O-antigen is the most variable part used for serotyping of pathogenic Escherichia coli, where about 170 types are known. All three domains are involved in toxicity, pathogenicity, antimicrobial resistance and other activities.

## KDO2-lipid A biosynthesis, Raetz pathway, LpxL-LpxM type (module M00060, partly present)
(1) UDP-N-acetyl-alpha-D-glucosamine => UDP-3-O-(3-hydroxytetradecanoyl)-N-acetylglucosamine. (3R)-3-Hydroxytetradecanoyl-[acyl-carrier protein] + UDP-N-acetyl-alpha-D-glucosamine <=> Acyl-carrier protein + UDP-3-O-(3-hydroxytetradecanoyl)-N-acetylglucosamine (R04567, EC 2.3.1.129). Catalysed by UDP-N-acetylglucosamine acyltransferase: LPXA (104600757).
(2) UDP-3-O-(3-hydroxytetradecanoyl)-N-acetylglucosamine => UDP-3-O-(3-hydroxytetradecanoyl)-D-glucosamine. UDP-3-O-(3-hydroxytetradecanoyl)-N-acetylglucosamine + H2O <=> UDP-3-O-(3-hydroxytetradecanoyl)-D-glucosamine + Acetate (R04587, EC 3.5.1.108). Catalysed by UDP-3-O-[3-hydroxymyristoyl] N-acetylglucosamine deacetylase: LPXC1 (104608094).
(3) UDP-3-O-(3-hydroxytetradecanoyl)-D-glucosamine => UDP-2,3-bis(3-hydroxytetradecanoyl)glucosamine. UDP-3-O-(3-hydroxytetradecanoyl)-D-glucosamine + (3R)-3-Hydroxytetradecanoyl-[acyl-carrier protein] <=> UDP-2,3-bis(3-hydroxytetradecanoyl)glucosamine + Acyl-carrier protein (R04550, EC 2.3.1.191). Catalysed by UDP-3-O-[3-hydroxymyristoyl] glucosamine N-acyltransferase: 104585687.
(4) UDP-2,3-bis(3-hydroxytetradecanoyl)glucosamine => Lipid X. Reaction R04549. No gene is listed for this step.
(5) UDP-2,3-bis(3-hydroxytetradecanoyl)glucosamine + Lipid X => Lipid A disaccharide. UDP-2,3-bis(3-hydroxytetradecanoyl)glucosamine + Lipid X <=> UDP + Lipid A disaccharide (R04606, EC 2.4.1.182). Catalysed by lipid-A-disaccharide synthase: LPXB (104594130).
(6) Lipid A disaccharide => 2,3,2'3'-Tetrakis(3-hydroxytetradecanoyl)-D-glucosaminyl-1,6-beta-D-glucosamine 1,4'-bisphosphate. ATP + Lipid A disaccharide <=> ADP + 2,3,2'3'-Tetrakis(3-hydroxytetradecanoyl)-D-glucosaminyl-1,6-beta-D-glucosamine 1,4'-bisphosphate (R04657, EC 2.7.1.130). Catalysed by tetraacyldisaccharide 4'-kinase: LPXK (104612775).
(7) 2,3,2'3'-Tetrakis(3-hydroxytetradecanoyl)-D-glucosaminyl-1,6-beta-D-glucosamine 1,4'-bisphosphate => 3-Deoxy-D-manno-octulosonyl-lipid IV(A). 2,3,2'3'-Tetrakis(3-hydroxytetradecanoyl)-D-glucosaminyl-1,6-beta-D-glucosamine 1,4'-bisphosphate + CMP-3-deoxy-D-manno-octulosonate <=> 3-Deoxy-D-manno-octulosonyl-lipid IV(A) + CMP (R04658, EC 2.4.99.12). Catalysed by 3-deoxy-D-manno-octulosonic-acid transferase: KDTA (104587459).
(8) 3-Deoxy-D-manno-octulosonyl-lipid IV(A) => KDO2-lipid IVA. 3-Deoxy-D-manno-octulosonyl-lipid IV(A) + CMP-3-deoxy-D-manno-octulosonate <=> KDO2-lipid IVA + CMP (R05074, EC 2.4.99.13). Catalysed by 3-deoxy-D-manno-octulosonic-acid transferase: KDTA.
(9) KDO2-lipid IVA => Lauroyl-KDO2-lipid IV(A). Reaction R05146. No gene is listed for this step.
(10) Lauroyl-KDO2-lipid IV(A) => KDO2-lipid A. Reaction R05075. No gene is listed for this step.

## Further reactions
  3-Deoxy-D-manno-octulosonyl-lipid IV(A) + CMP-3-deoxy-D-manno-octulosonate <=> Di[3-deoxy-D-manno-octulosonyl]-lipid IV(A) + CMP (R06285, EC 2.4.99.13). Catalysed by 3-deoxy-D-manno-octulosonic-acid transferase: KDTA.

## Compounds on the reference map, across all species
UDP-N-acetyl-alpha-D-glucosamine; Acyl-carrier protein; 3-Deoxy-D-manno-octulosonate; Octadecanoyl-[acyl-carrier protein]; CMP-3-deoxy-D-manno-octulosonate; UDP-2,3-bis(3-hydroxytetradecanoyl)glucosamine; UDP-3-O-(3-hydroxytetradecanoyl)-N-acetylglucosamine; Lipid X; 2,3,2'3'-Tetrakis(3-hydroxytetradecanoyl)-D-glucosaminyl-1,6-beta-D-glucosamine 1,4'-bisphosphate; Lipid A disaccharide; Dodecanoyl-[acyl-carrier protein]; Tetradecanoyl-[acp]; UDP-3-O-(3-hydroxytetradecanoyl)-D-glucosamine; 3-Deoxy-D-manno-octulosonyl-lipid IV(A); KDO2-lipid IVA; KDO2-lipid A; Lauroyl-KDO2-lipid IV(A); ADP-L-glycero-beta-D-manno-heptose; Undecaprenyl phosphate alpha-L-Ara4N; 4-O-Phospho-alpha-Kdo-(2->6)-lipid IVA; Lipid IIA; alpha-Kdo-(2->4)-alpha-Kdo-(2->6)-[4-P-L-Ara4N]-lipid A; (9Z)-Hexadec-9-enoyl-KDO2-lipid IV(A); KDO2-lipid A 1-diphosphate; PEtN-KDO2-lipid A; KDO2-lipid A 1-(2-aminoethyl diphosphate); KDO2-lipid A 1,4'-bis(2-aminoethyl diphosphate); Lipid IVB; Deacyl-lipid IVB; Deacyl-lipid IVA; H. pylori KDO2-lipid A; Palmitoleoyl-myristoyl-KDO2-lipid A; 3'-O-Deacylated KDO2-lipid A; C16-KDO2-lipid A; 1-Dephospho-KDO2-lipid A; 1-PEtN-KDO2-lipid A; 1-PEtN-KDO-lipid A; 4'-Dephosphorylated 1-PEtN-KDO-lipid A; H. pylori KDO-lipid A; Stearoyl-KDO2-lipid IVA; Lipid IIB; (S)-2-Hydroxymyristate-modified lipid A; H. pylori KDO2-lipid IVA

## Related pathways
  Amino sugar and nucleotide sugar metabolism; Biosynthesis of various nucleotide sugars
